Pathway: Ribosome biogenesis in eukaryotes - Haloplanus rallus
KEGG pathway hra03008
Organism: Haloplanus rallus (Prokaryotes > Archaea > Methanobacteriota > Haloplanus)
Genes are placed on KEGG's reference pathway by orthology. The organism may not use every step.
Class: Genetic Information Processing > Translation

Ribosomes are the cellular factories responsible for making proteins. In eukaryotes, ribosome biogenesis involves the production and correct assembly of four rRNAs and about 80 ribosomal proteins. It requires hundreds of factors not present in the mature particle. In the absence of these proteins, ribosome biogenesis is stalled and cell growth is terminated even under optimal growth conditions. The primary pre-rRNA transcript is assembled into the 90S pre-ribosome, which contains both 40S and 60S assembly factors. Within this complex, the pre-rRNA is cleaved. pre-60S ribosomes are subjected to several sequential processing steps in the nucleoplasm involving numerous assembly intermediates before it is exported to the cytoplasm and matured into the 60S ribosomal subunit. The pre-40S ribosome is matured to the small ribosomal subunit in the cytoplasm by cleavage.

Genes
- EI982_05870: NOP58 family protein [K14564]
- EI982_07420: RNA-protein complex protein Nop10 [K11130]
- EI982_16965: ribonuclease P protein component 1 [K03538; EC 3.1.26.5]
- EI982_04230: RNase P/RNase MRP subunit POP5 [K03537; EC 3.1.26.5]
- EI982_04235: ribonuclease P [K03539; EC 3.1.26.5]
- EI982_11745: NOG1 family protein [K06943]
- EI982_12905: hypothetical protein [K07562]
- EI982_13900: translation initiation factor IF-6 [K03264]
- EI982_16395: ribosome assembly factor SBDS [K14574]
- EI982_07040: adenylate kinase [K18532; EC 2.7.4.3]
- EI982_13855: serine protein kinase RIO [K07178; EC 2.7.11.1]
- EI982_09565: serine/threonine protein phosphatase [K07179; EC 2.7.11.1]
